Pathway: Nucleotide excision repair - Pseudomonas serboccidentalis
KEGG pathway plis03420
Organism: Pseudomonas serboccidentalis (Prokaryotes > Bacteria > other Gammaproteobacteria > Pseudomonas)
Derived from the reference map by orthology, which does not show that the pathway is active here.
Only part of this genome's gene assignments is listed here.
Class: Genetic Information Processing > Replication and repair

[Genes]
ligB (NN484_04630): DNA ligase (NAD+) [K01972; EC 6.5.1.2]
ligA (NN484_10810): DNA ligase (NAD+) [K01972; EC 6.5.1.2]
polA (NN484_07155): DNA polymerase I [K02335; EC 2.7.7.7]
uvrD (NN484_06515): DNA helicase II [K03657; EC 5.6.2.4]
uvrB (NN484_17910): excinuclease ABC subunit B [K03702]
uvrC (NN484_09715): excinuclease ABC subunit C [K03703]
mfd (NN484_18295): transcription-repair coupling factor (superfamily II helicase) [K03723; EC 5.6.2.4]
